NAD(+) biosynthesis in Phytophthora ramorum

Class: Cofactor biosynthesis. Proteins placed by automatic annotation (unreviewed entries).

Sub-pathway: NAD(+) from deamido-NAD(+) (L-Gln route)
Step 1 of 1: NAD(+) synthase (glutamine-hydrolyzing) (EC 6.3.5.1). Genes: Phyra71085 (H3G891)
  deamido-NAD(+) + L-glutamine + ATP + H2O = L-glutamate + AMP + diphosphate + NAD(+) + H(+) [RHEA:24384]

Sub-pathway: iminoaspartate from L-aspartate (oxidase route)
Step 1 of 1: L-aspartate oxidase (EC 1.4.3.16). Genes: Phyra47948 (H3G6U8)
  L-aspartate + O2 = iminosuccinate + H2O2 [RHEA:25876]

Sub-pathway: nicotinate D-ribonucleotide from nicotinate
Step 1 of 1: nicotinate phosphoribosyltransferase (EC 6.3.4.21). Genes: Phyra71452 (H3G920)
  5-phospho-alpha-D-ribose 1-diphosphate + nicotinate + ATP + H2O = nicotinate beta-D-ribonucleotide + ADP + phosphate + diphosphate [RHEA:36163]

Sub-pathway: quinolinate from iminoaspartate
Step 1 of 1: quinolinate synthase (EC 2.5.1.72). Genes: Phyra82902 (H3GYU4)
  iminosuccinate + dihydroxyacetone phosphate = quinolinate + phosphate + 2 H2O + H(+) [RHEA:25888]

Sub-pathway: nicotinate D-ribonucleotide from quinolinate
Step 1 of 1: nicotinate-nucleotide diphosphorylase (carboxylating) (EC 2.4.2.19). Genes: Phyra71331 (H3G8T1)
  nicotinate beta-D-ribonucleotide + CO2 + diphosphate = quinolinate + 5-phospho-alpha-D-ribose 1-diphosphate + 2 H(+) [RHEA:12733]

Not placed at a step:
Other members. Genes: Phyra76411 (H3GJQ3)
